Organism: Methylobacterium durans. Proteins placed by automatic annotation (unreviewed entries).

Sub-pathway: (R)-lactate from methylglyoxal
Step 2 of 2: hydroxyacylglutathione hydrolase (EC 3.1.2.6). Genes: gloB (DK389_12390, A0A2U8W791)
  an S-(2-hydroxyacyl)glutathione + H2O = a 2-hydroxy carboxylate + glutathione + H(+) [RHEA:21864]

Pathway: methylglyoxal degradation (secondary metabolite metabolism) in Methylobacterium durans.
